Glutathione metabolism in Grimontia hollisae CIP 101886

Class: Sulfur metabolism. Proteins placed by automatic annotation (unreviewed entries).

Member: glutathione gamma-glutamate hydrolase (EC 3.4.19.13); gamma-glutamyltransferase (EC 2.3.2.2). Genes: VHA_000177 (D0I346)
  glutathione + H2O = L-cysteinylglycine + L-glutamate [RHEA:28807]
  an S-substituted glutathione + H2O = an S-substituted L-cysteinylglycine + L-glutamate [RHEA:59468]
  an N-terminal (5-L-glutamyl)-[peptide] + an alpha-amino acid = 5-L-glutamyl amino acid + an N-terminal L-alpha-aminoacyl-[peptide] [RHEA:23904]
